Lipoprotein biosynthesis (diacylglyceryl transfer) in Acetobacter oryzoeni

Class: Protein modification. Proteins placed by automatic annotation (unreviewed entries).

Member: phosphatidylglycerol--prolipoprotein diacylglyceryl transferase (EC 2.5.1.145). Genes: lgt (EOV40_010825, A0A5B9GLH2)
  L-cysteinyl-[prolipoprotein] + a 1,2-diacyl-sn-glycero-3-phospho-(1'-sn-glycerol) = an S-1,2-diacyl-sn-glyceryl-L-cysteinyl-[prolipoprotein] + sn-glycerol 1-phosphate + H(+) [RHEA:56712]
